Organism: Triticum dicoccoides
Source: MapMan bin assignment (PLAZA 5.0)

Genes assigned to this bin (2):
- TRIDC2AG008130
- TRIDC2BG009660

MapMan bin: Vesicle trafficking > post-Golgi trafficking > vesicle tethering > GARP/EARP complexes > GARP-specific component VPS54
Identifier: 22.3.4.8.4
Parent bin: Vesicle trafficking > post-Golgi trafficking > vesicle tethering > GARP/EARP complexes
